Pathway: Vitamin B6 metabolism - Denitrobacterium detoxificans
KEGG pathway ddt00750
Organism: Denitrobacterium detoxificans (Prokaryotes > Bacteria > Actinomycetota > Denitrobacterium)
Derived from the reference map by orthology, which does not show that the pathway is active here.
Class: Metabolism > Metabolism of cofactors and vitamins

Reactions:
* 2-Oxo-3-hydroxy-4-phosphobutanoate <=> O-Phospho-4-hydroxy-L-threonine. O-Phospho-4-hydroxy-L-threonine + 2-Oxoglutarate <=> 2-Oxo-3-hydroxy-4-phosphobutanoate + L-Glutamate (R05085, EC 2.6.1.52). Catalysed by phosphoserine aminotransferase: AAY81_06645.
* D-Ribose 5-phosphate + D-Glyceraldehyde 3-phosphate + L-Glutamine => Pyridoxal phosphate. D-Ribose 5-phosphate + D-Glyceraldehyde 3-phosphate + L-Glutamine <=> Pyridoxal phosphate + L-Glutamate + 3 H2O + Orthophosphate (R10089, EC 4.3.3.6). Catalysed by pyridoxal 5'-phosphate synthase pdxS subunit: AAY81_03205; pyridoxal 5'-phosphate synthase pdxT subunit: AAY81_03210.
* O-Phospho-4-hydroxy-L-threonine => 4-Hydroxy-L-threonine. O-Phospho-4-hydroxy-L-threonine + H2O <=> 4-Hydroxy-L-threonine + Orthophosphate (R05086, EC 4.2.3.1). Catalysed by threonine synthase: AAY81_01025.
* Pyridoxal => Pyridoxal phosphate. ATP + Pyridoxal <=> ADP + Pyridoxal phosphate (R00174, EC 2.7.1.35). Catalysed by pyridoxine kinase: AAY81_08035.
* Pyridoxine => Pyridoxine phosphate. ATP + Pyridoxine <=> ADP + Pyridoxine phosphate (R01909, EC 2.7.1.35). Catalysed by pyridoxine kinase: AAY81_08035.
* Pyridoxamine => Pyridoxamine phosphate. ATP + Pyridoxamine <=> ADP + Pyridoxamine phosphate (R02493, EC 2.7.1.35). Catalysed by pyridoxine kinase: AAY81_08035.

Modules complete in this genome:
* Pyridoxal phosphate biosynthesis, R5P + glyceraldehyde-3P + glutamine => pyridoxal-P (M00916)
